1-deoxy-D-xylulose 5-phosphate biosynthesis in Bifidobacterium boum

Class: Metabolic intermediate biosynthesis. Proteins placed by automatic annotation (unreviewed entries).

Other members. Genes: BBOU_1301 (A0A086ZI65)
